L-tryptophan biosynthesis in Lysobacter capsici AZ78

Class: Amino-acid biosynthesis. Proteins placed by automatic annotation (unreviewed entries).

Sub-pathway: L-tryptophan from chorismate
Step 1 of 5: anthranilate synthase (EC 4.1.3.27). Genes: trpE (AZ78_4097, A0A108UC83)
  chorismate + L-glutamine = anthranilate + pyruvate + L-glutamate + H(+) [RHEA:21732]
Step 2 of 5: anthranilate phosphoribosyltransferase (EC 2.4.2.18). Genes: trpD (AZ78_4102, A0A125MNH0)
  N-(5-phospho-beta-D-ribosyl)anthranilate + diphosphate = 5-phospho-alpha-D-ribose 1-diphosphate + anthranilate [RHEA:11768]
Step 3 of 5: phosphoribosylanthranilate isomerase (EC 5.3.1.24). Genes: trpF (AZ78_0132, A0A125U0C3)
  N-(5-phospho-beta-D-ribosyl)anthranilate = 1-(2-carboxyphenylamino)-1-deoxy-D-ribulose 5-phosphate [RHEA:21540]
Step 4 of 5: indole-3-glycerol-phosphate synthase (EC 4.1.1.48). Genes: trpC (AZ78_4108, A0A108UCG5)
  1-(2-carboxyphenylamino)-1-deoxy-D-ribulose 5-phosphate + H(+) = (1S,2R)-1-C-(indol-3-yl)glycerol 3-phosphate + CO2 + H2O [RHEA:23476]
Step 5 of 5: tryptophan synthase (EC 4.2.1.20). Genes: trpB (AZ78_0134, A0A108U4U1), trpA (AZ78_0135, A0A108U4W7)
  (1S,2R)-1-C-(indol-3-yl)glycerol 3-phosphate + L-serine = D-glyceraldehyde 3-phosphate + L-tryptophan + H2O [RHEA:10532]
